MapMan bin: Coenzyme metabolism > tetrahydrofolate metabolism > p-aminobenzoate biosynthesis > aminodeoxychorismate lyase
Species: Actinidia chinensis
Database: MapMan bin assignment (PLAZA 5.0)
Identifier: 7.5.1.2
Parent bin: Coenzyme metabolism > tetrahydrofolate metabolism > p-aminobenzoate biosynthesis

Genes assigned to this bin (3):
- Actinidia37234
- Actinidia13316
- Actinidia07059
